# Vesicle trafficking > post-Golgi trafficking > target membrane fusion > regulation

Organism: Prasinoderma coloniale
Source: MapMan bin assignment (PLAZA 5.0)

Vesicle trafficking > post-Golgi trafficking > target membrane fusion > regulation > regulatory protein (VPS45) (1):
PRCOL_00003824

Vesicle trafficking > post-Golgi trafficking > target membrane fusion > regulation > regulatory ATPase (NSF/SEC18) (3):
- PRCOL_00004050
- PRCOL_00004327
- PRCOL_00004338

Vesicle trafficking > post-Golgi trafficking > target membrane fusion > regulation > regulatory protein (alpha-SNAP/SEC17) (1):
PRCOL_00002992

Identifier: 22.3.5.2
Parent bin: Vesicle trafficking > post-Golgi trafficking > target membrane fusion
Child terms with annotated genes: Vesicle trafficking > post-Golgi trafficking > target membrane fusion > regulation > regulatory protein (VPS45) (1); Vesicle trafficking > post-Golgi trafficking > target membrane fusion > regulation > regulatory ATPase (NSF/SEC18) (3); Vesicle trafficking > post-Golgi trafficking > target membrane fusion > regulation > regulatory protein (alpha-SNAP/SEC17) (1)
